UMP biosynthesis I in Chlorella ohadii
Subsystem of Chlorella Ohadii GEM (fayazsoleymani/c_ohadii_GEM), a genome-scale metabolic model of Chlorella ohadii. It holds 6 reactions and 6 genes.

1. carbamoyl-phosphate synthetase;glutamine-dependent carbamoyl-phosphate synthase;carbamoyl-phosphate synthase (glutamine-hydrolysing);carbamoyl phosphate synthase;carbamoyl phosphate synthetase, EC 6.3.5.5
   H2O + 2 ATP + L-glutamine + hydrogencarbonate -> carbamoyl phosphate + phosphate + 2 H+ + 2 ADP + L-glutamate  (cytoplasm)
   Genes: KAI7835730.1 and KAI7841584.1

2. aspartate transcarbamylase;aspartate carbamoyltransferase, EC 2.1.3.2
   carbamoyl phosphate + L-aspartate -> N-carbamoyl-L-aspartate + phosphate + H+  (cytoplasm)
   Genes: KAI7835629.1

3. orotate phosphoribosyltransferase, EC 2.4.2.10
   orotate + 5-phospho-alpha-D-ribose 1-diphosphate -> orotidine 5'-phosphate + diphosphate  (thylakoidPlastid)
   Genes: KAI7841353.1

4. orotidine-5'-phosphate decarboxylase;orotidine 5'-phosphate decarboxylase, EC 4.1.1.23
   orotidine 5'-phosphate + H+ -> CO2 + UMP  (thylakoidPlastid)
   Genes: KAI7841353.1

5. dihydroorotase;dihydrooratase, EC 3.5.2.3
   H+ + N-carbamoyl-L-aspartate -> (S)-dihydroorotate + H2O  (mitochondrion)
   Genes: KAI7841666.1

6. dihydroorotate dehydrogenase, EC 1.3.5.2
   (S)-dihydroorotate + ETR-Quinones -> ETR-Quinols + orotate  (mitochondrion)
   Genes: KAI7835568.1